mevalonate pathway III (archaea) in Desmarestia herbacea
Subsystem of 16bestgem Desmarestia herbacea MALE, a genome-scale metabolic model of Desmarestia herbacea. It holds 5 reactions and 23 genes.

1. (R)-Mevalonate:NADP+ oxidoreductase (CoA acylating) (1.1.1.34-RXN)
   2 NADP+ + coenzyme A + (R)-mevalonate <-> 2 H+ + 2 NADPH + (S)-3-hydroxy-3-methylglutaryl-CoA  (cytosol)
   Genes: (D_herbacea_M_contig50_11960_1) or (D_herbacea_M_contig50_11961_1) or (D_herbacea_M_contig333_8921_1) or (D_herbacea_M_contig50_11960_1 and D_herbacea_M_contig50_11961_1 and D_herbacea_M_contig333_8921_1) or (D_herbacea_M_contig50_11960_1 and D_herbacea_M_contig50_11961_1) or (D_herbacea_M_contig50_11958_1)

2. (S)-3-Hydroxy-3-methylglutaryl-CoA acetoacetyl-CoA-lyase (HYDROXYMETHYLGLUTARYL-COA-SYNTHASE-RXN)
   acetoacetyl-CoA + H2O + acetyl-CoA <-> H+ + coenzyme A + (S)-3-hydroxy-3-methylglutaryl-CoA  (cytosol)
   Genes: (D_herbacea_M_contig5_11823_1 and D_herbacea_M_contig5_11824_1) or (D_herbacea_M_contig123_1620_1 and D_herbacea_M_contig123_1621_1) or (D_herbacea_M_contig335_8939_1 and D_herbacea_M_contig216_5735_1) or (D_herbacea_M_contig216_5735_1) or (D_herbacea_M_contig123_1620_1) or (D_herbacea_M_contig335_8939_1) or (D_herbacea_M_contig123_1621_1)

3. Acetyl-CoA:acetyl-CoA C-acetyltransferase (ACETYL-COA-ACETYLTRANSFER-RXN)
   2 acetyl-CoA <-> acetoacetyl-CoA + coenzyme A  (cytosol)
   Genes: (D_herbacea_M_contig56_12732_1) or (D_herbacea_M_contig128_1844_1 and D_herbacea_M_contig128_1843_1) or (D_herbacea_M_contig143_2588_1) or (D_herbacea_M_contig31_8364_1) or (D_herbacea_M_contig51_12109_1) or (D_herbacea_M_contig372_9582_1) or (D_herbacea_M_contig67_13925_1) or (D_herbacea_M_contig128_1844_1) or (D_herbacea_M_contig2_4986_1)

4. ATP:isopentenyl phosphate phosphotransferase (RXN-10068)
   3-methylbut-3-en-1-yl phosphate + ATP <-> 3-methylbut-3-en-1-yl diphosphate + ADP  (cytosol)
   Genes: D_herbacea_M_contig244_6570_1

5. Isopentenyl-diphosphate delta3-delta2-isomerase (IPPISOM-RXN)
   3-methylbut-3-en-1-yl diphosphate <-> prenyl diphosphate  (cytosol)
   Genes: (D_herbacea_M_contig116_1301_1) or (D_herbacea_M_contig45_11036_1) or (D_herbacea_M_contig497_11734_1)

Genes: D_herbacea_M_contig50_11960_1, D_herbacea_M_contig50_11961_1, D_herbacea_M_contig333_8921_1, D_herbacea_M_contig50_11958_1, D_herbacea_M_contig56_12732_1, D_herbacea_M_contig128_1844_1, D_herbacea_M_contig128_1843_1, D_herbacea_M_contig143_2588_1, D_herbacea_M_contig31_8364_1, D_herbacea_M_contig51_12109_1, D_herbacea_M_contig372_9582_1, D_herbacea_M_contig67_13925_1, D_herbacea_M_contig2_4986_1, D_herbacea_M_contig5_11823_1, D_herbacea_M_contig5_11824_1, D_herbacea_M_contig123_1620_1, D_herbacea_M_contig123_1621_1, D_herbacea_M_contig335_8939_1, D_herbacea_M_contig216_5735_1, D_herbacea_M_contig116_1301_1, D_herbacea_M_contig45_11036_1, D_herbacea_M_contig497_11734_1, D_herbacea_M_contig244_6570_1